ecHumanGEM_batch (ecModels, model): Fatty acid activation (endoplasmic reticular) (part 6 of 7)
Organism: Homo sapiens
1094 reactions and 11 genes.

- 4.6296e-05 prot_A0A087WXM9 [cytosol] + pmet_HMR_2985 [endoplasmic reticulum] → ATP [endoplasmic reticulum] + CoA [endoplasmic reticulum] + DPA [endoplasmic reticulum]. (No9), encoded by MEIKIN.
- (9Z,12Z,15Z,18Z,21Z)-TPA + ATP + CoA → pmet_HMR_2986 in the endoplasmic reticulum. (arm), encoded by ACSL4 or ACSBG1 or ACSL3 or ACSBG2 or SLC27A2 or ACSL1 or ACSL6 or ACSL5 or MEIKIN.
- 4.6296e-05 prot_O60488 [cytosol] + pmet_HMR_2986 [endoplasmic reticulum] → (9Z,12Z,15Z,18Z,21Z)-tetracosapentaenoyl-CoA [endoplasmic reticulum] + AMP [endoplasmic reticulum] + PPi [endoplasmic reticulum]. (No1), encoded by ACSL4.
- (9Z,12Z,15Z,18Z,21Z)-tetracosapentaenoyl-CoA + AMP + PPi → pmet_HMR_2986_REV in the endoplasmic reticulum. (reversible) (arm), encoded by ACSL4 or ACSBG1 or ACSL3 or ACSBG2 or SLC27A2 or ACSL1 or ACSL6 or ACSL5 or MEIKIN.
- 4.6296e-05 prot_O60488 [cytosol] + pmet_HMR_2986_REV [endoplasmic reticulum] → (9Z,12Z,15Z,18Z,21Z)-TPA [endoplasmic reticulum] + ATP [endoplasmic reticulum] + CoA [endoplasmic reticulum]. (reversible) (No1), encoded by ACSL4.
- 4.6296e-05 prot_Q96GR2 [cytosol] + pmet_HMR_2986_REV [endoplasmic reticulum] → (9Z,12Z,15Z,18Z,21Z)-TPA [endoplasmic reticulum] + ATP [endoplasmic reticulum] + CoA [endoplasmic reticulum]. (reversible) (No2), encoded by ACSBG1.
- 4.6296e-05 prot_O95573 [cytosol] + pmet_HMR_2986_REV [endoplasmic reticulum] → (9Z,12Z,15Z,18Z,21Z)-TPA [endoplasmic reticulum] + ATP [endoplasmic reticulum] + CoA [endoplasmic reticulum]. (reversible) (No3), encoded by ACSL3.
- 4.6296e-05 prot_Q5FVE4 [cytosol] + pmet_HMR_2986_REV [endoplasmic reticulum] → (9Z,12Z,15Z,18Z,21Z)-TPA [endoplasmic reticulum] + ATP [endoplasmic reticulum] + CoA [endoplasmic reticulum]. (reversible) (No4), encoded by ACSBG2.
- 4.6296e-05 prot_O14975 [cytosol] + pmet_HMR_2986_REV [endoplasmic reticulum] → (9Z,12Z,15Z,18Z,21Z)-TPA [endoplasmic reticulum] + ATP [endoplasmic reticulum] + CoA [endoplasmic reticulum]. (reversible) (No5), encoded by SLC27A2.
- 4.6296e-05 prot_P33121 [cytosol] + pmet_HMR_2986_REV [endoplasmic reticulum] → (9Z,12Z,15Z,18Z,21Z)-TPA [endoplasmic reticulum] + ATP [endoplasmic reticulum] + CoA [endoplasmic reticulum]. (reversible) (No6), encoded by ACSL1.
- 4.6296e-05 prot_Q9UKU0 [cytosol] + pmet_HMR_2986_REV [endoplasmic reticulum] → (9Z,12Z,15Z,18Z,21Z)-TPA [endoplasmic reticulum] + ATP [endoplasmic reticulum] + CoA [endoplasmic reticulum]. (reversible) (No7), encoded by ACSL6.
- 4.6296e-05 prot_Q9ULC5 [cytosol] + pmet_HMR_2986_REV [endoplasmic reticulum] → (9Z,12Z,15Z,18Z,21Z)-TPA [endoplasmic reticulum] + ATP [endoplasmic reticulum] + CoA [endoplasmic reticulum]. (reversible) (No8), encoded by ACSL5.
- 4.6296e-05 prot_A0A087WXM9 [cytosol] + pmet_HMR_2986_REV [endoplasmic reticulum] → (9Z,12Z,15Z,18Z,21Z)-TPA [endoplasmic reticulum] + ATP [endoplasmic reticulum] + CoA [endoplasmic reticulum]. (reversible) (No9), encoded by MEIKIN.
- 4.6296e-05 prot_Q96GR2 [cytosol] + pmet_HMR_2986 [endoplasmic reticulum] → (9Z,12Z,15Z,18Z,21Z)-tetracosapentaenoyl-CoA [endoplasmic reticulum] + AMP [endoplasmic reticulum] + PPi [endoplasmic reticulum]. (No2), encoded by ACSBG1.
- 4.6296e-05 prot_O95573 [cytosol] + pmet_HMR_2986 [endoplasmic reticulum] → (9Z,12Z,15Z,18Z,21Z)-tetracosapentaenoyl-CoA [endoplasmic reticulum] + AMP [endoplasmic reticulum] + PPi [endoplasmic reticulum]. (No3), encoded by ACSL3.
- 4.6296e-05 prot_Q5FVE4 [cytosol] + pmet_HMR_2986 [endoplasmic reticulum] → (9Z,12Z,15Z,18Z,21Z)-tetracosapentaenoyl-CoA [endoplasmic reticulum] + AMP [endoplasmic reticulum] + PPi [endoplasmic reticulum]. (No4), encoded by ACSBG2.
- 4.6296e-05 prot_O14975 [cytosol] + pmet_HMR_2986 [endoplasmic reticulum] → (9Z,12Z,15Z,18Z,21Z)-tetracosapentaenoyl-CoA [endoplasmic reticulum] + AMP [endoplasmic reticulum] + PPi [endoplasmic reticulum]. (No5), encoded by SLC27A2.
- 4.6296e-05 prot_P33121 [cytosol] + pmet_HMR_2986 [endoplasmic reticulum] → (9Z,12Z,15Z,18Z,21Z)-tetracosapentaenoyl-CoA [endoplasmic reticulum] + AMP [endoplasmic reticulum] + PPi [endoplasmic reticulum]. (No6), encoded by ACSL1.
- 4.6296e-05 prot_Q9UKU0 [cytosol] + pmet_HMR_2986 [endoplasmic reticulum] → (9Z,12Z,15Z,18Z,21Z)-tetracosapentaenoyl-CoA [endoplasmic reticulum] + AMP [endoplasmic reticulum] + PPi [endoplasmic reticulum]. (No7), encoded by ACSL6.
- 4.6296e-05 prot_Q9ULC5 [cytosol] + pmet_HMR_2986 [endoplasmic reticulum] → (9Z,12Z,15Z,18Z,21Z)-tetracosapentaenoyl-CoA [endoplasmic reticulum] + AMP [endoplasmic reticulum] + PPi [endoplasmic reticulum]. (No8), encoded by ACSL5.
- 4.6296e-05 prot_A0A087WXM9 [cytosol] + pmet_HMR_2986 [endoplasmic reticulum] → (9Z,12Z,15Z,18Z,21Z)-tetracosapentaenoyl-CoA [endoplasmic reticulum] + AMP [endoplasmic reticulum] + PPi [endoplasmic reticulum]. (No9), encoded by MEIKIN.
- (6Z,9Z,12Z,15Z,18Z,21Z)-THA + ATP + CoA → pmet_HMR_2987 in the endoplasmic reticulum. (arm), encoded by ACSL4 or ACSBG1 or ACSL3 or ACSBG2 or SLC27A2 or ACSL1 or ACSL6 or ACSL5 or MEIKIN.
- 4.6296e-05 prot_O60488 [cytosol] + pmet_HMR_2987 [endoplasmic reticulum] → (6Z,9Z,12Z,15Z,18Z,21Z)-tetracosahexaenoyl-CoA [endoplasmic reticulum] + AMP [endoplasmic reticulum] + PPi [endoplasmic reticulum]. (No1), encoded by ACSL4.
- (6Z,9Z,12Z,15Z,18Z,21Z)-tetracosahexaenoyl-CoA + AMP + PPi → pmet_HMR_2987_REV in the endoplasmic reticulum. (reversible) (arm), encoded by ACSL4 or ACSBG1 or ACSL3 or ACSBG2 or SLC27A2 or ACSL1 or ACSL6 or ACSL5 or MEIKIN.
- 4.6296e-05 prot_O60488 [cytosol] + pmet_HMR_2987_REV [endoplasmic reticulum] → (6Z,9Z,12Z,15Z,18Z,21Z)-THA [endoplasmic reticulum] + ATP [endoplasmic reticulum] + CoA [endoplasmic reticulum]. (reversible) (No1), encoded by ACSL4.
- 4.6296e-05 prot_Q96GR2 [cytosol] + pmet_HMR_2987_REV [endoplasmic reticulum] → (6Z,9Z,12Z,15Z,18Z,21Z)-THA [endoplasmic reticulum] + ATP [endoplasmic reticulum] + CoA [endoplasmic reticulum]. (reversible) (No2), encoded by ACSBG1.
- 4.6296e-05 prot_O95573 [cytosol] + pmet_HMR_2987_REV [endoplasmic reticulum] → (6Z,9Z,12Z,15Z,18Z,21Z)-THA [endoplasmic reticulum] + ATP [endoplasmic reticulum] + CoA [endoplasmic reticulum]. (reversible) (No3), encoded by ACSL3.
- 4.6296e-05 prot_Q5FVE4 [cytosol] + pmet_HMR_2987_REV [endoplasmic reticulum] → (6Z,9Z,12Z,15Z,18Z,21Z)-THA [endoplasmic reticulum] + ATP [endoplasmic reticulum] + CoA [endoplasmic reticulum]. (reversible) (No4), encoded by ACSBG2.
- 4.6296e-05 prot_O14975 [cytosol] + pmet_HMR_2987_REV [endoplasmic reticulum] → (6Z,9Z,12Z,15Z,18Z,21Z)-THA [endoplasmic reticulum] + ATP [endoplasmic reticulum] + CoA [endoplasmic reticulum]. (reversible) (No5), encoded by SLC27A2.
- 4.6296e-05 prot_P33121 [cytosol] + pmet_HMR_2987_REV [endoplasmic reticulum] → (6Z,9Z,12Z,15Z,18Z,21Z)-THA [endoplasmic reticulum] + ATP [endoplasmic reticulum] + CoA [endoplasmic reticulum]. (reversible) (No6), encoded by ACSL1.
- 4.6296e-05 prot_Q9UKU0 [cytosol] + pmet_HMR_2987_REV [endoplasmic reticulum] → (6Z,9Z,12Z,15Z,18Z,21Z)-THA [endoplasmic reticulum] + ATP [endoplasmic reticulum] + CoA [endoplasmic reticulum]. (reversible) (No7), encoded by ACSL6.
- 4.6296e-05 prot_Q9ULC5 [cytosol] + pmet_HMR_2987_REV [endoplasmic reticulum] → (6Z,9Z,12Z,15Z,18Z,21Z)-THA [endoplasmic reticulum] + ATP [endoplasmic reticulum] + CoA [endoplasmic reticulum]. (reversible) (No8), encoded by ACSL5.
- 4.6296e-05 prot_A0A087WXM9 [cytosol] + pmet_HMR_2987_REV [endoplasmic reticulum] → (6Z,9Z,12Z,15Z,18Z,21Z)-THA [endoplasmic reticulum] + ATP [endoplasmic reticulum] + CoA [endoplasmic reticulum]. (reversible) (No9), encoded by MEIKIN.
- 4.6296e-05 prot_Q96GR2 [cytosol] + pmet_HMR_2987 [endoplasmic reticulum] → (6Z,9Z,12Z,15Z,18Z,21Z)-tetracosahexaenoyl-CoA [endoplasmic reticulum] + AMP [endoplasmic reticulum] + PPi [endoplasmic reticulum]. (No2), encoded by ACSBG1.
- 4.6296e-05 prot_O95573 [cytosol] + pmet_HMR_2987 [endoplasmic reticulum] → (6Z,9Z,12Z,15Z,18Z,21Z)-tetracosahexaenoyl-CoA [endoplasmic reticulum] + AMP [endoplasmic reticulum] + PPi [endoplasmic reticulum]. (No3), encoded by ACSL3.
- 4.6296e-05 prot_Q5FVE4 [cytosol] + pmet_HMR_2987 [endoplasmic reticulum] → (6Z,9Z,12Z,15Z,18Z,21Z)-tetracosahexaenoyl-CoA [endoplasmic reticulum] + AMP [endoplasmic reticulum] + PPi [endoplasmic reticulum]. (No4), encoded by ACSBG2.
- 4.6296e-05 prot_O14975 [cytosol] + pmet_HMR_2987 [endoplasmic reticulum] → (6Z,9Z,12Z,15Z,18Z,21Z)-tetracosahexaenoyl-CoA [endoplasmic reticulum] + AMP [endoplasmic reticulum] + PPi [endoplasmic reticulum]. (No5), encoded by SLC27A2.
- 4.6296e-05 prot_P33121 [cytosol] + pmet_HMR_2987 [endoplasmic reticulum] → (6Z,9Z,12Z,15Z,18Z,21Z)-tetracosahexaenoyl-CoA [endoplasmic reticulum] + AMP [endoplasmic reticulum] + PPi [endoplasmic reticulum]. (No6), encoded by ACSL1.
- 4.6296e-05 prot_Q9UKU0 [cytosol] + pmet_HMR_2987 [endoplasmic reticulum] → (6Z,9Z,12Z,15Z,18Z,21Z)-tetracosahexaenoyl-CoA [endoplasmic reticulum] + AMP [endoplasmic reticulum] + PPi [endoplasmic reticulum]. (No7), encoded by ACSL6.
- 4.6296e-05 prot_Q9ULC5 [cytosol] + pmet_HMR_2987 [endoplasmic reticulum] → (6Z,9Z,12Z,15Z,18Z,21Z)-tetracosahexaenoyl-CoA [endoplasmic reticulum] + AMP [endoplasmic reticulum] + PPi [endoplasmic reticulum]. (No8), encoded by ACSL5.
- 4.6296e-05 prot_A0A087WXM9 [cytosol] + pmet_HMR_2987 [endoplasmic reticulum] → (6Z,9Z,12Z,15Z,18Z,21Z)-tetracosahexaenoyl-CoA [endoplasmic reticulum] + AMP [endoplasmic reticulum] + PPi [endoplasmic reticulum]. (No9), encoded by MEIKIN.
- (4Z,7Z,10Z,13Z,16Z,19Z)-docosahexaenoyl-CoA + AMP + PPi → pmet_HMR_2988 in the endoplasmic reticulum. (arm), encoded by ACSL4 or ACSBG1 or ACSL3 or ACSBG2 or SLC27A2 or ACSL1 or ACSL6 or ACSL5 or MEIKIN.
- 4.6296e-05 prot_O60488 [cytosol] + pmet_HMR_2988 [endoplasmic reticulum] → ATP [endoplasmic reticulum] + CoA [endoplasmic reticulum] + DHA [endoplasmic reticulum]. (No1), encoded by ACSL4.
- ATP + CoA + DHA → pmet_HMR_2988_REV in the endoplasmic reticulum. (reversible) (arm), encoded by ACSL4 or ACSBG1 or ACSL3 or ACSBG2 or SLC27A2 or ACSL1 or ACSL6 or ACSL5 or MEIKIN.
- 4.6296e-05 prot_O60488 [cytosol] + pmet_HMR_2988_REV [endoplasmic reticulum] → (4Z,7Z,10Z,13Z,16Z,19Z)-docosahexaenoyl-CoA [endoplasmic reticulum] + AMP [endoplasmic reticulum] + PPi [endoplasmic reticulum]. (reversible) (No1), encoded by ACSL4.
- 4.6296e-05 prot_Q96GR2 [cytosol] + pmet_HMR_2988_REV [endoplasmic reticulum] → (4Z,7Z,10Z,13Z,16Z,19Z)-docosahexaenoyl-CoA [endoplasmic reticulum] + AMP [endoplasmic reticulum] + PPi [endoplasmic reticulum]. (reversible) (No2), encoded by ACSBG1.
- 4.6296e-05 prot_O95573 [cytosol] + pmet_HMR_2988_REV [endoplasmic reticulum] → (4Z,7Z,10Z,13Z,16Z,19Z)-docosahexaenoyl-CoA [endoplasmic reticulum] + AMP [endoplasmic reticulum] + PPi [endoplasmic reticulum]. (reversible) (No3), encoded by ACSL3.
- 4.6296e-05 prot_Q5FVE4 [cytosol] + pmet_HMR_2988_REV [endoplasmic reticulum] → (4Z,7Z,10Z,13Z,16Z,19Z)-docosahexaenoyl-CoA [endoplasmic reticulum] + AMP [endoplasmic reticulum] + PPi [endoplasmic reticulum]. (reversible) (No4), encoded by ACSBG2.
- 4.6296e-05 prot_O14975 [cytosol] + pmet_HMR_2988_REV [endoplasmic reticulum] → (4Z,7Z,10Z,13Z,16Z,19Z)-docosahexaenoyl-CoA [endoplasmic reticulum] + AMP [endoplasmic reticulum] + PPi [endoplasmic reticulum]. (reversible) (No5), encoded by SLC27A2.
- 4.6296e-05 prot_P33121 [cytosol] + pmet_HMR_2988_REV [endoplasmic reticulum] → (4Z,7Z,10Z,13Z,16Z,19Z)-docosahexaenoyl-CoA [endoplasmic reticulum] + AMP [endoplasmic reticulum] + PPi [endoplasmic reticulum]. (reversible) (No6), encoded by ACSL1.
- 4.6296e-05 prot_Q9UKU0 [cytosol] + pmet_HMR_2988_REV [endoplasmic reticulum] → (4Z,7Z,10Z,13Z,16Z,19Z)-docosahexaenoyl-CoA [endoplasmic reticulum] + AMP [endoplasmic reticulum] + PPi [endoplasmic reticulum]. (reversible) (No7), encoded by ACSL6.
- 4.6296e-05 prot_Q9ULC5 [cytosol] + pmet_HMR_2988_REV [endoplasmic reticulum] → (4Z,7Z,10Z,13Z,16Z,19Z)-docosahexaenoyl-CoA [endoplasmic reticulum] + AMP [endoplasmic reticulum] + PPi [endoplasmic reticulum]. (reversible) (No8), encoded by ACSL5.
- 4.6296e-05 prot_A0A087WXM9 [cytosol] + pmet_HMR_2988_REV [endoplasmic reticulum] → (4Z,7Z,10Z,13Z,16Z,19Z)-docosahexaenoyl-CoA [endoplasmic reticulum] + AMP [endoplasmic reticulum] + PPi [endoplasmic reticulum]. (reversible) (No9), encoded by MEIKIN.
- 4.6296e-05 prot_Q96GR2 [cytosol] + pmet_HMR_2988 [endoplasmic reticulum] → ATP [endoplasmic reticulum] + CoA [endoplasmic reticulum] + DHA [endoplasmic reticulum]. (No2), encoded by ACSBG1.
- 4.6296e-05 prot_O95573 [cytosol] + pmet_HMR_2988 [endoplasmic reticulum] → ATP [endoplasmic reticulum] + CoA [endoplasmic reticulum] + DHA [endoplasmic reticulum]. (No3), encoded by ACSL3.
- 4.6296e-05 prot_Q5FVE4 [cytosol] + pmet_HMR_2988 [endoplasmic reticulum] → ATP [endoplasmic reticulum] + CoA [endoplasmic reticulum] + DHA [endoplasmic reticulum]. (No4), encoded by ACSBG2.
- 4.6296e-05 prot_O14975 [cytosol] + pmet_HMR_2988 [endoplasmic reticulum] → ATP [endoplasmic reticulum] + CoA [endoplasmic reticulum] + DHA [endoplasmic reticulum]. (No5), encoded by SLC27A2.
- 4.6296e-05 prot_P33121 [cytosol] + pmet_HMR_2988 [endoplasmic reticulum] → ATP [endoplasmic reticulum] + CoA [endoplasmic reticulum] + DHA [endoplasmic reticulum]. (No6), encoded by ACSL1.
- 4.6296e-05 prot_Q9UKU0 [cytosol] + pmet_HMR_2988 [endoplasmic reticulum] → ATP [endoplasmic reticulum] + CoA [endoplasmic reticulum] + DHA [endoplasmic reticulum]. (No7), encoded by ACSL6.
- 4.6296e-05 prot_Q9ULC5 [cytosol] + pmet_HMR_2988 [endoplasmic reticulum] → ATP [endoplasmic reticulum] + CoA [endoplasmic reticulum] + DHA [endoplasmic reticulum]. (No8), encoded by ACSL5.
- 4.6296e-05 prot_A0A087WXM9 [cytosol] + pmet_HMR_2988 [endoplasmic reticulum] → ATP [endoplasmic reticulum] + CoA [endoplasmic reticulum] + DHA [endoplasmic reticulum]. (No9), encoded by MEIKIN.
- (11Z,14Z,17Z)-eicosatrienoic acid + ATP + CoA → pmet_HMR_2989 in the endoplasmic reticulum. (arm), encoded by ACSL4 or ACSBG1 or ACSL3 or ACSBG2 or SLC27A2 or ACSL1 or ACSL6 or ACSL5 or MEIKIN.
- 4.6296e-05 prot_O60488 [cytosol] + pmet_HMR_2989 [endoplasmic reticulum] → (11Z,14Z,17Z)-eicosatrienoyl-CoA [endoplasmic reticulum] + AMP [endoplasmic reticulum] + PPi [endoplasmic reticulum]. (No1), encoded by ACSL4.
- (11Z,14Z,17Z)-eicosatrienoyl-CoA + AMP + PPi → pmet_HMR_2989_REV in the endoplasmic reticulum. (reversible) (arm), encoded by ACSL4 or ACSBG1 or ACSL3 or ACSBG2 or SLC27A2 or ACSL1 or ACSL6 or ACSL5 or MEIKIN.
- 4.6296e-05 prot_O60488 [cytosol] + pmet_HMR_2989_REV [endoplasmic reticulum] → (11Z,14Z,17Z)-eicosatrienoic acid [endoplasmic reticulum] + ATP [endoplasmic reticulum] + CoA [endoplasmic reticulum]. (reversible) (No1), encoded by ACSL4.
- 4.6296e-05 prot_Q96GR2 [cytosol] + pmet_HMR_2989_REV [endoplasmic reticulum] → (11Z,14Z,17Z)-eicosatrienoic acid [endoplasmic reticulum] + ATP [endoplasmic reticulum] + CoA [endoplasmic reticulum]. (reversible) (No2), encoded by ACSBG1.
- 4.6296e-05 prot_O95573 [cytosol] + pmet_HMR_2989_REV [endoplasmic reticulum] → (11Z,14Z,17Z)-eicosatrienoic acid [endoplasmic reticulum] + ATP [endoplasmic reticulum] + CoA [endoplasmic reticulum]. (reversible) (No3), encoded by ACSL3.
- 4.6296e-05 prot_Q5FVE4 [cytosol] + pmet_HMR_2989_REV [endoplasmic reticulum] → (11Z,14Z,17Z)-eicosatrienoic acid [endoplasmic reticulum] + ATP [endoplasmic reticulum] + CoA [endoplasmic reticulum]. (reversible) (No4), encoded by ACSBG2.
- 4.6296e-05 prot_O14975 [cytosol] + pmet_HMR_2989_REV [endoplasmic reticulum] → (11Z,14Z,17Z)-eicosatrienoic acid [endoplasmic reticulum] + ATP [endoplasmic reticulum] + CoA [endoplasmic reticulum]. (reversible) (No5), encoded by SLC27A2.
- 4.6296e-05 prot_P33121 [cytosol] + pmet_HMR_2989_REV [endoplasmic reticulum] → (11Z,14Z,17Z)-eicosatrienoic acid [endoplasmic reticulum] + ATP [endoplasmic reticulum] + CoA [endoplasmic reticulum]. (reversible) (No6), encoded by ACSL1.
- 4.6296e-05 prot_Q9UKU0 [cytosol] + pmet_HMR_2989_REV [endoplasmic reticulum] → (11Z,14Z,17Z)-eicosatrienoic acid [endoplasmic reticulum] + ATP [endoplasmic reticulum] + CoA [endoplasmic reticulum]. (reversible) (No7), encoded by ACSL6.
- 4.6296e-05 prot_Q9ULC5 [cytosol] + pmet_HMR_2989_REV [endoplasmic reticulum] → (11Z,14Z,17Z)-eicosatrienoic acid [endoplasmic reticulum] + ATP [endoplasmic reticulum] + CoA [endoplasmic reticulum]. (reversible) (No8), encoded by ACSL5.
- 4.6296e-05 prot_A0A087WXM9 [cytosol] + pmet_HMR_2989_REV [endoplasmic reticulum] → (11Z,14Z,17Z)-eicosatrienoic acid [endoplasmic reticulum] + ATP [endoplasmic reticulum] + CoA [endoplasmic reticulum]. (reversible) (No9), encoded by MEIKIN.
- 4.6296e-05 prot_Q96GR2 [cytosol] + pmet_HMR_2989 [endoplasmic reticulum] → (11Z,14Z,17Z)-eicosatrienoyl-CoA [endoplasmic reticulum] + AMP [endoplasmic reticulum] + PPi [endoplasmic reticulum]. (No2), encoded by ACSBG1.
- 4.6296e-05 prot_O95573 [cytosol] + pmet_HMR_2989 [endoplasmic reticulum] → (11Z,14Z,17Z)-eicosatrienoyl-CoA [endoplasmic reticulum] + AMP [endoplasmic reticulum] + PPi [endoplasmic reticulum]. (No3), encoded by ACSL3.
- 4.6296e-05 prot_Q5FVE4 [cytosol] + pmet_HMR_2989 [endoplasmic reticulum] → (11Z,14Z,17Z)-eicosatrienoyl-CoA [endoplasmic reticulum] + AMP [endoplasmic reticulum] + PPi [endoplasmic reticulum]. (No4), encoded by ACSBG2.
- 4.6296e-05 prot_O14975 [cytosol] + pmet_HMR_2989 [endoplasmic reticulum] → (11Z,14Z,17Z)-eicosatrienoyl-CoA [endoplasmic reticulum] + AMP [endoplasmic reticulum] + PPi [endoplasmic reticulum]. (No5), encoded by SLC27A2.
- 4.6296e-05 prot_P33121 [cytosol] + pmet_HMR_2989 [endoplasmic reticulum] → (11Z,14Z,17Z)-eicosatrienoyl-CoA [endoplasmic reticulum] + AMP [endoplasmic reticulum] + PPi [endoplasmic reticulum]. (No6), encoded by ACSL1.
- 4.6296e-05 prot_Q9UKU0 [cytosol] + pmet_HMR_2989 [endoplasmic reticulum] → (11Z,14Z,17Z)-eicosatrienoyl-CoA [endoplasmic reticulum] + AMP [endoplasmic reticulum] + PPi [endoplasmic reticulum]. (No7), encoded by ACSL6.
- 4.6296e-05 prot_Q9ULC5 [cytosol] + pmet_HMR_2989 [endoplasmic reticulum] → (11Z,14Z,17Z)-eicosatrienoyl-CoA [endoplasmic reticulum] + AMP [endoplasmic reticulum] + PPi [endoplasmic reticulum]. (No8), encoded by ACSL5.
- 4.6296e-05 prot_A0A087WXM9 [cytosol] + pmet_HMR_2989 [endoplasmic reticulum] → (11Z,14Z,17Z)-eicosatrienoyl-CoA [endoplasmic reticulum] + AMP [endoplasmic reticulum] + PPi [endoplasmic reticulum]. (No9), encoded by MEIKIN.
- 13,16,19-docosatrienoic acid + ATP + CoA → pmet_HMR_2990 in the endoplasmic reticulum. (arm), encoded by ACSL4 or ACSBG1 or ACSL3 or ACSBG2 or SLC27A2 or ACSL1 or ACSL6 or ACSL5 or MEIKIN.
- 4.6296e-05 prot_O60488 [cytosol] + pmet_HMR_2990 [endoplasmic reticulum] → 13,16,19-docosatrienoyl-CoA [endoplasmic reticulum] + AMP [endoplasmic reticulum] + PPi [endoplasmic reticulum]. (No1), encoded by ACSL4.
- 13,16,19-docosatrienoyl-CoA + AMP + PPi → pmet_HMR_2990_REV in the endoplasmic reticulum. (reversible) (arm), encoded by ACSL4 or ACSBG1 or ACSL3 or ACSBG2 or SLC27A2 or ACSL1 or ACSL6 or ACSL5 or MEIKIN.
- 4.6296e-05 prot_O60488 [cytosol] + pmet_HMR_2990_REV [endoplasmic reticulum] → 13,16,19-docosatrienoic acid [endoplasmic reticulum] + ATP [endoplasmic reticulum] + CoA [endoplasmic reticulum]. (reversible) (No1), encoded by ACSL4.
- 4.6296e-05 prot_Q96GR2 [cytosol] + pmet_HMR_2990_REV [endoplasmic reticulum] → 13,16,19-docosatrienoic acid [endoplasmic reticulum] + ATP [endoplasmic reticulum] + CoA [endoplasmic reticulum]. (reversible) (No2), encoded by ACSBG1.
- 4.6296e-05 prot_O95573 [cytosol] + pmet_HMR_2990_REV [endoplasmic reticulum] → 13,16,19-docosatrienoic acid [endoplasmic reticulum] + ATP [endoplasmic reticulum] + CoA [endoplasmic reticulum]. (reversible) (No3), encoded by ACSL3.
- 4.6296e-05 prot_Q5FVE4 [cytosol] + pmet_HMR_2990_REV [endoplasmic reticulum] → 13,16,19-docosatrienoic acid [endoplasmic reticulum] + ATP [endoplasmic reticulum] + CoA [endoplasmic reticulum]. (reversible) (No4), encoded by ACSBG2.
- 4.6296e-05 prot_O14975 [cytosol] + pmet_HMR_2990_REV [endoplasmic reticulum] → 13,16,19-docosatrienoic acid [endoplasmic reticulum] + ATP [endoplasmic reticulum] + CoA [endoplasmic reticulum]. (reversible) (No5), encoded by SLC27A2.
- 4.6296e-05 prot_P33121 [cytosol] + pmet_HMR_2990_REV [endoplasmic reticulum] → 13,16,19-docosatrienoic acid [endoplasmic reticulum] + ATP [endoplasmic reticulum] + CoA [endoplasmic reticulum]. (reversible) (No6), encoded by ACSL1.
- 4.6296e-05 prot_Q9UKU0 [cytosol] + pmet_HMR_2990_REV [endoplasmic reticulum] → 13,16,19-docosatrienoic acid [endoplasmic reticulum] + ATP [endoplasmic reticulum] + CoA [endoplasmic reticulum]. (reversible) (No7), encoded by ACSL6.
- 4.6296e-05 prot_Q9ULC5 [cytosol] + pmet_HMR_2990_REV [endoplasmic reticulum] → 13,16,19-docosatrienoic acid [endoplasmic reticulum] + ATP [endoplasmic reticulum] + CoA [endoplasmic reticulum]. (reversible) (No8), encoded by ACSL5.
- 4.6296e-05 prot_A0A087WXM9 [cytosol] + pmet_HMR_2990_REV [endoplasmic reticulum] → 13,16,19-docosatrienoic acid [endoplasmic reticulum] + ATP [endoplasmic reticulum] + CoA [endoplasmic reticulum]. (reversible) (No9), encoded by MEIKIN.
- 4.6296e-05 prot_Q96GR2 [cytosol] + pmet_HMR_2990 [endoplasmic reticulum] → 13,16,19-docosatrienoyl-CoA [endoplasmic reticulum] + AMP [endoplasmic reticulum] + PPi [endoplasmic reticulum]. (No2), encoded by ACSBG1.
- 4.6296e-05 prot_O95573 [cytosol] + pmet_HMR_2990 [endoplasmic reticulum] → 13,16,19-docosatrienoyl-CoA [endoplasmic reticulum] + AMP [endoplasmic reticulum] + PPi [endoplasmic reticulum]. (No3), encoded by ACSL3.
- 4.6296e-05 prot_Q5FVE4 [cytosol] + pmet_HMR_2990 [endoplasmic reticulum] → 13,16,19-docosatrienoyl-CoA [endoplasmic reticulum] + AMP [endoplasmic reticulum] + PPi [endoplasmic reticulum]. (No4), encoded by ACSBG2.
- 4.6296e-05 prot_O14975 [cytosol] + pmet_HMR_2990 [endoplasmic reticulum] → 13,16,19-docosatrienoyl-CoA [endoplasmic reticulum] + AMP [endoplasmic reticulum] + PPi [endoplasmic reticulum]. (No5), encoded by SLC27A2.
- 4.6296e-05 prot_P33121 [cytosol] + pmet_HMR_2990 [endoplasmic reticulum] → 13,16,19-docosatrienoyl-CoA [endoplasmic reticulum] + AMP [endoplasmic reticulum] + PPi [endoplasmic reticulum]. (No6), encoded by ACSL1.
- 4.6296e-05 prot_Q9UKU0 [cytosol] + pmet_HMR_2990 [endoplasmic reticulum] → 13,16,19-docosatrienoyl-CoA [endoplasmic reticulum] + AMP [endoplasmic reticulum] + PPi [endoplasmic reticulum]. (No7), encoded by ACSL6.
- 4.6296e-05 prot_Q9ULC5 [cytosol] + pmet_HMR_2990 [endoplasmic reticulum] → 13,16,19-docosatrienoyl-CoA [endoplasmic reticulum] + AMP [endoplasmic reticulum] + PPi [endoplasmic reticulum]. (No8), encoded by ACSL5.
- 4.6296e-05 prot_A0A087WXM9 [cytosol] + pmet_HMR_2990 [endoplasmic reticulum] → 13,16,19-docosatrienoyl-CoA [endoplasmic reticulum] + AMP [endoplasmic reticulum] + PPi [endoplasmic reticulum]. (No9), encoded by MEIKIN.
- AMP + linoleoyl-CoA + PPi → pmet_HMR_2991 in the endoplasmic reticulum. (arm), encoded by ACSL4 or ACSBG1 or ACSL3 or ACSBG2 or SLC27A2 or ACSL1 or ACSL6 or ACSL5 or MEIKIN.
- 4.6296e-05 prot_O60488 [cytosol] + pmet_HMR_2991 [endoplasmic reticulum] → ATP [endoplasmic reticulum] + CoA [endoplasmic reticulum] + linoleate [endoplasmic reticulum]. (No1), encoded by ACSL4.
- ATP + CoA + linoleate → pmet_HMR_2991_REV in the endoplasmic reticulum. (reversible) (arm), encoded by ACSL4 or ACSBG1 or ACSL3 or ACSBG2 or SLC27A2 or ACSL1 or ACSL6 or ACSL5 or MEIKIN.
- 4.6296e-05 prot_O60488 [cytosol] + pmet_HMR_2991_REV [endoplasmic reticulum] → AMP [endoplasmic reticulum] + linoleoyl-CoA [endoplasmic reticulum] + PPi [endoplasmic reticulum]. (reversible) (No1), encoded by ACSL4.
- 4.6296e-05 prot_Q96GR2 [cytosol] + pmet_HMR_2991_REV [endoplasmic reticulum] → AMP [endoplasmic reticulum] + linoleoyl-CoA [endoplasmic reticulum] + PPi [endoplasmic reticulum]. (reversible) (No2), encoded by ACSBG1.
- 4.6296e-05 prot_O95573 [cytosol] + pmet_HMR_2991_REV [endoplasmic reticulum] → AMP [endoplasmic reticulum] + linoleoyl-CoA [endoplasmic reticulum] + PPi [endoplasmic reticulum]. (reversible) (No3), encoded by ACSL3.
- 4.6296e-05 prot_Q5FVE4 [cytosol] + pmet_HMR_2991_REV [endoplasmic reticulum] → AMP [endoplasmic reticulum] + linoleoyl-CoA [endoplasmic reticulum] + PPi [endoplasmic reticulum]. (reversible) (No4), encoded by ACSBG2.
- 4.6296e-05 prot_O14975 [cytosol] + pmet_HMR_2991_REV [endoplasmic reticulum] → AMP [endoplasmic reticulum] + linoleoyl-CoA [endoplasmic reticulum] + PPi [endoplasmic reticulum]. (reversible) (No5), encoded by SLC27A2.
- 4.6296e-05 prot_P33121 [cytosol] + pmet_HMR_2991_REV [endoplasmic reticulum] → AMP [endoplasmic reticulum] + linoleoyl-CoA [endoplasmic reticulum] + PPi [endoplasmic reticulum]. (reversible) (No6), encoded by ACSL1.
- 4.6296e-05 prot_Q9UKU0 [cytosol] + pmet_HMR_2991_REV [endoplasmic reticulum] → AMP [endoplasmic reticulum] + linoleoyl-CoA [endoplasmic reticulum] + PPi [endoplasmic reticulum]. (reversible) (No7), encoded by ACSL6.
- 4.6296e-05 prot_Q9ULC5 [cytosol] + pmet_HMR_2991_REV [endoplasmic reticulum] → AMP [endoplasmic reticulum] + linoleoyl-CoA [endoplasmic reticulum] + PPi [endoplasmic reticulum]. (reversible) (No8), encoded by ACSL5.
- 4.6296e-05 prot_A0A087WXM9 [cytosol] + pmet_HMR_2991_REV [endoplasmic reticulum] → AMP [endoplasmic reticulum] + linoleoyl-CoA [endoplasmic reticulum] + PPi [endoplasmic reticulum]. (reversible) (No9), encoded by MEIKIN.
- 4.6296e-05 prot_Q96GR2 [cytosol] + pmet_HMR_2991 [endoplasmic reticulum] → ATP [endoplasmic reticulum] + CoA [endoplasmic reticulum] + linoleate [endoplasmic reticulum]. (No2), encoded by ACSBG1.
- 4.6296e-05 prot_O95573 [cytosol] + pmet_HMR_2991 [endoplasmic reticulum] → ATP [endoplasmic reticulum] + CoA [endoplasmic reticulum] + linoleate [endoplasmic reticulum]. (No3), encoded by ACSL3.
- 4.6296e-05 prot_Q5FVE4 [cytosol] + pmet_HMR_2991 [endoplasmic reticulum] → ATP [endoplasmic reticulum] + CoA [endoplasmic reticulum] + linoleate [endoplasmic reticulum]. (No4), encoded by ACSBG2.
- 4.6296e-05 prot_O14975 [cytosol] + pmet_HMR_2991 [endoplasmic reticulum] → ATP [endoplasmic reticulum] + CoA [endoplasmic reticulum] + linoleate [endoplasmic reticulum]. (No5), encoded by SLC27A2.
- 4.6296e-05 prot_P33121 [cytosol] + pmet_HMR_2991 [endoplasmic reticulum] → ATP [endoplasmic reticulum] + CoA [endoplasmic reticulum] + linoleate [endoplasmic reticulum]. (No6), encoded by ACSL1.
- 4.6296e-05 prot_Q9UKU0 [cytosol] + pmet_HMR_2991 [endoplasmic reticulum] → ATP [endoplasmic reticulum] + CoA [endoplasmic reticulum] + linoleate [endoplasmic reticulum]. (No7), encoded by ACSL6.
- 4.6296e-05 prot_Q9ULC5 [cytosol] + pmet_HMR_2991 [endoplasmic reticulum] → ATP [endoplasmic reticulum] + CoA [endoplasmic reticulum] + linoleate [endoplasmic reticulum]. (No8), encoded by ACSL5.
- 4.6296e-05 prot_A0A087WXM9 [cytosol] + pmet_HMR_2991 [endoplasmic reticulum] → ATP [endoplasmic reticulum] + CoA [endoplasmic reticulum] + linoleate [endoplasmic reticulum]. (No9), encoded by MEIKIN.
- AMP + gamma-linolenoyl-CoA + PPi → pmet_HMR_2992 in the endoplasmic reticulum. (arm), encoded by ACSL4 or ACSBG1 or ACSL3 or ACSBG2 or SLC27A2 or ACSL1 or ACSL6 or ACSL5 or MEIKIN.
- 4.6296e-05 prot_O60488 [cytosol] + pmet_HMR_2992 [endoplasmic reticulum] → ATP [endoplasmic reticulum] + CoA [endoplasmic reticulum] + gamma-linolenate [endoplasmic reticulum]. (No1), encoded by ACSL4.
- ATP + CoA + gamma-linolenate → pmet_HMR_2992_REV in the endoplasmic reticulum. (reversible) (arm), encoded by ACSL4 or ACSBG1 or ACSL3 or ACSBG2 or SLC27A2 or ACSL1 or ACSL6 or ACSL5 or MEIKIN.
- 4.6296e-05 prot_O60488 [cytosol] + pmet_HMR_2992_REV [endoplasmic reticulum] → AMP [endoplasmic reticulum] + gamma-linolenoyl-CoA [endoplasmic reticulum] + PPi [endoplasmic reticulum]. (reversible) (No1), encoded by ACSL4.
- 4.6296e-05 prot_Q96GR2 [cytosol] + pmet_HMR_2992_REV [endoplasmic reticulum] → AMP [endoplasmic reticulum] + gamma-linolenoyl-CoA [endoplasmic reticulum] + PPi [endoplasmic reticulum]. (reversible) (No2), encoded by ACSBG1.
- 4.6296e-05 prot_O95573 [cytosol] + pmet_HMR_2992_REV [endoplasmic reticulum] → AMP [endoplasmic reticulum] + gamma-linolenoyl-CoA [endoplasmic reticulum] + PPi [endoplasmic reticulum]. (reversible) (No3), encoded by ACSL3.
- 4.6296e-05 prot_Q5FVE4 [cytosol] + pmet_HMR_2992_REV [endoplasmic reticulum] → AMP [endoplasmic reticulum] + gamma-linolenoyl-CoA [endoplasmic reticulum] + PPi [endoplasmic reticulum]. (reversible) (No4), encoded by ACSBG2.
- 4.6296e-05 prot_O14975 [cytosol] + pmet_HMR_2992_REV [endoplasmic reticulum] → AMP [endoplasmic reticulum] + gamma-linolenoyl-CoA [endoplasmic reticulum] + PPi [endoplasmic reticulum]. (reversible) (No5), encoded by SLC27A2.
- 4.6296e-05 prot_P33121 [cytosol] + pmet_HMR_2992_REV [endoplasmic reticulum] → AMP [endoplasmic reticulum] + gamma-linolenoyl-CoA [endoplasmic reticulum] + PPi [endoplasmic reticulum]. (reversible) (No6), encoded by ACSL1.
- 4.6296e-05 prot_Q9UKU0 [cytosol] + pmet_HMR_2992_REV [endoplasmic reticulum] → AMP [endoplasmic reticulum] + gamma-linolenoyl-CoA [endoplasmic reticulum] + PPi [endoplasmic reticulum]. (reversible) (No7), encoded by ACSL6.
- 4.6296e-05 prot_Q9ULC5 [cytosol] + pmet_HMR_2992_REV [endoplasmic reticulum] → AMP [endoplasmic reticulum] + gamma-linolenoyl-CoA [endoplasmic reticulum] + PPi [endoplasmic reticulum]. (reversible) (No8), encoded by ACSL5.
- 4.6296e-05 prot_A0A087WXM9 [cytosol] + pmet_HMR_2992_REV [endoplasmic reticulum] → AMP [endoplasmic reticulum] + gamma-linolenoyl-CoA [endoplasmic reticulum] + PPi [endoplasmic reticulum]. (reversible) (No9), encoded by MEIKIN.
- 4.6296e-05 prot_Q96GR2 [cytosol] + pmet_HMR_2992 [endoplasmic reticulum] → ATP [endoplasmic reticulum] + CoA [endoplasmic reticulum] + gamma-linolenate [endoplasmic reticulum]. (No2), encoded by ACSBG1.
- 4.6296e-05 prot_O95573 [cytosol] + pmet_HMR_2992 [endoplasmic reticulum] → ATP [endoplasmic reticulum] + CoA [endoplasmic reticulum] + gamma-linolenate [endoplasmic reticulum]. (No3), encoded by ACSL3.
- 4.6296e-05 prot_Q5FVE4 [cytosol] + pmet_HMR_2992 [endoplasmic reticulum] → ATP [endoplasmic reticulum] + CoA [endoplasmic reticulum] + gamma-linolenate [endoplasmic reticulum]. (No4), encoded by ACSBG2.
- 4.6296e-05 prot_O14975 [cytosol] + pmet_HMR_2992 [endoplasmic reticulum] → ATP [endoplasmic reticulum] + CoA [endoplasmic reticulum] + gamma-linolenate [endoplasmic reticulum]. (No5), encoded by SLC27A2.
- 4.6296e-05 prot_P33121 [cytosol] + pmet_HMR_2992 [endoplasmic reticulum] → ATP [endoplasmic reticulum] + CoA [endoplasmic reticulum] + gamma-linolenate [endoplasmic reticulum]. (No6), encoded by ACSL1.
- 4.6296e-05 prot_Q9UKU0 [cytosol] + pmet_HMR_2992 [endoplasmic reticulum] → ATP [endoplasmic reticulum] + CoA [endoplasmic reticulum] + gamma-linolenate [endoplasmic reticulum]. (No7), encoded by ACSL6.
- 4.6296e-05 prot_Q9ULC5 [cytosol] + pmet_HMR_2992 [endoplasmic reticulum] → ATP [endoplasmic reticulum] + CoA [endoplasmic reticulum] + gamma-linolenate [endoplasmic reticulum]. (No8), encoded by ACSL5.
- 4.6296e-05 prot_A0A087WXM9 [cytosol] + pmet_HMR_2992 [endoplasmic reticulum] → ATP [endoplasmic reticulum] + CoA [endoplasmic reticulum] + gamma-linolenate [endoplasmic reticulum]. (No9), encoded by MEIKIN.
- AMP + dihomo-gamma-linolenoyl-CoA + PPi → pmet_HMR_2994 in the endoplasmic reticulum. (arm), encoded by ACSL4 or ACSBG1 or ACSL3 or ACSBG2 or SLC27A2 or ACSL1 or ACSL6 or ACSL5 or MEIKIN.
- 4.6296e-05 prot_O60488 [cytosol] + pmet_HMR_2994 [endoplasmic reticulum] → ATP [endoplasmic reticulum] + CoA [endoplasmic reticulum] + dihomo-gamma-linolenate [endoplasmic reticulum]. (No1), encoded by ACSL4.
- ATP + CoA + dihomo-gamma-linolenate → pmet_HMR_2994_REV in the endoplasmic reticulum. (reversible) (arm), encoded by ACSL4 or ACSBG1 or ACSL3 or ACSBG2 or SLC27A2 or ACSL1 or ACSL6 or ACSL5 or MEIKIN.
- 4.6296e-05 prot_O60488 [cytosol] + pmet_HMR_2994_REV [endoplasmic reticulum] → AMP [endoplasmic reticulum] + dihomo-gamma-linolenoyl-CoA [endoplasmic reticulum] + PPi [endoplasmic reticulum]. (reversible) (No1), encoded by ACSL4.
- 4.6296e-05 prot_Q96GR2 [cytosol] + pmet_HMR_2994_REV [endoplasmic reticulum] → AMP [endoplasmic reticulum] + dihomo-gamma-linolenoyl-CoA [endoplasmic reticulum] + PPi [endoplasmic reticulum]. (reversible) (No2), encoded by ACSBG1.
- 4.6296e-05 prot_O95573 [cytosol] + pmet_HMR_2994_REV [endoplasmic reticulum] → AMP [endoplasmic reticulum] + dihomo-gamma-linolenoyl-CoA [endoplasmic reticulum] + PPi [endoplasmic reticulum]. (reversible) (No3), encoded by ACSL3.
- 4.6296e-05 prot_Q5FVE4 [cytosol] + pmet_HMR_2994_REV [endoplasmic reticulum] → AMP [endoplasmic reticulum] + dihomo-gamma-linolenoyl-CoA [endoplasmic reticulum] + PPi [endoplasmic reticulum]. (reversible) (No4), encoded by ACSBG2.
- 4.6296e-05 prot_O14975 [cytosol] + pmet_HMR_2994_REV [endoplasmic reticulum] → AMP [endoplasmic reticulum] + dihomo-gamma-linolenoyl-CoA [endoplasmic reticulum] + PPi [endoplasmic reticulum]. (reversible) (No5), encoded by SLC27A2.
- 4.6296e-05 prot_P33121 [cytosol] + pmet_HMR_2994_REV [endoplasmic reticulum] → AMP [endoplasmic reticulum] + dihomo-gamma-linolenoyl-CoA [endoplasmic reticulum] + PPi [endoplasmic reticulum]. (reversible) (No6), encoded by ACSL1.
- 4.6296e-05 prot_Q9UKU0 [cytosol] + pmet_HMR_2994_REV [endoplasmic reticulum] → AMP [endoplasmic reticulum] + dihomo-gamma-linolenoyl-CoA [endoplasmic reticulum] + PPi [endoplasmic reticulum]. (reversible) (No7), encoded by ACSL6.
- 4.6296e-05 prot_Q9ULC5 [cytosol] + pmet_HMR_2994_REV [endoplasmic reticulum] → AMP [endoplasmic reticulum] + dihomo-gamma-linolenoyl-CoA [endoplasmic reticulum] + PPi [endoplasmic reticulum]. (reversible) (No8), encoded by ACSL5.